A KEGG organism pathway
Organism: Pyxicephalus adspersus (African bullfrog) (Eukaryotes > Animals > Amphibians > Anura)
Derived from the reference map by orthology, which does not show that the pathway is active here.
Only part of this genome's gene assignments is listed here.

Reaction sequence 1
1. 1-Phosphatidyl-D-myo-inositol => 1-Phosphatidyl-1D-myo-inositol 4-phosphate. ATP + 1-Phosphatidyl-D-myo-inositol <=> ADP + 1-Phosphatidyl-1D-myo-inositol 4-phosphate (R03361, EC 2.7.1.67). Catalysed by phosphatidylinositol 4-kinase A: PI4KA (140333751); phosphatidylinositol 4-kinase B: PI4KB (140342455).
2. 1-Phosphatidyl-1D-myo-inositol 4-phosphate => 1-Phosphatidyl-D-myo-inositol 4,5-bisphosphate. ATP + 1-Phosphatidyl-1D-myo-inositol 4-phosphate <=> ADP + 1-Phosphatidyl-D-myo-inositol 4,5-bisphosphate (R03469, EC 2.7.1.68). Catalysed by 1-phosphatidylinositol-4-phosphate 5-kinase: 140321337, PIP5K1B (140326007), PIP5K1C (140326472); phosphatidylinositol-4-phosphate 5-kinase-like protein 1: PIP5KL1 (140343645).
3. 1-Phosphatidyl-D-myo-inositol 4,5-bisphosphate => D-myo-Inositol 1,4,5-trisphosphate. 1-Phosphatidyl-D-myo-inositol 4,5-bisphosphate + H2O <=> D-myo-Inositol 1,4,5-trisphosphate + 1,2-Diacyl-sn-glycerol (R03435, EC 3.1.4.11). Catalysed by phosphatidylinositol phospholipase C, gamma-1: PLCG1 (140325379), 140331864; phosphatidylinositol phospholipase C, delta: PLCD1 (140332090), PLCD3 (140333170), PLCD4 (140335411); phosphatidylinositol phospholipase C, beta: PLCB4 (140329393), PLCB1 (140329396), PLCB3 (140337692), PLCB2 (140342615); phosphatidylinositol phospholipase C, gamma-2: PLCG2 (140338474); phosphatidylinositol phospholipase C, epsilon: PLCE1 (140339636); phosphatidylinositol phospholipase C, zeta: PLCZ1 (140324956); phosphatidylinositol phospholipase C, eta: PLCH1 (140328419), PLCH2 (140341416).
4. D-myo-Inositol 1,4,5-trisphosphate => 1D-myo-Inositol 1,3,4,5-tetrakisphosphate. ATP + D-myo-Inositol 1,4,5-trisphosphate <=> ADP + 1D-myo-Inositol 1,3,4,5-tetrakisphosphate (R03433, EC 2.7.1.127). Catalysed by 1D-myo-inositol-triphosphate 3-kinase: ITPKB (140329581), ITPKA (140341766), 140344579.

Reaction sequence 2
1. 1D-myo-Inositol 1,3,4-trisphosphate => 1D-myo-Inositol 1,3,4,6-tetrakisphosphate. ATP + 1D-myo-Inositol 1,3,4-trisphosphate <=> ADP + 1D-myo-Inositol 1,3,4,6-tetrakisphosphate (R03429, EC 2.7.1.159). Catalysed by inositol-1,3,4-trisphosphate 5/6-kinase / inositol-tetrakisphosphate 1-kinase: ITPK1 (140342646), 140343239.
2. 1D-myo-Inositol 1,3,4,6-tetrakisphosphate => 1D-myo-Inositol 1,3,4,5,6-pentakisphosphate. ATP + 1D-myo-Inositol 1,3,4,6-tetrakisphosphate <=> ADP + 1D-myo-Inositol 1,3,4,5,6-pentakisphosphate (R03478, EC 2.7.1.140). Catalysed by inositol-polyphosphate multikinase: IPMK (140340026).
3. 1D-myo-Inositol 1,3,4,5,6-pentakisphosphate => Phytic acid. Phytic acid + ADP <=> 1D-myo-Inositol 1,3,4,5,6-pentakisphosphate + ATP (R05202, EC 2.7.1.158). Catalysed by inositol-pentakisphosphate 2-kinase: IPPK (140337496).

Reaction sequence 3
1. 1D-myo-Inositol 1,3,4,5-tetrakisphosphate => 1D-myo-Inositol 1,3,4-trisphosphate. 1D-myo-Inositol 1,3,4,5-tetrakisphosphate + H2O <=> 1D-myo-Inositol 1,3,4-trisphosphate + Orthophosphate (R03430, EC 3.1.3.56). Catalysed by inositol polyphosphate 5-phosphatase INPP5J/K: INPP5J (140333535), INPP5K (140342961).
2. 1D-myo-Inositol 1,3,4-trisphosphate => D-myo-Inositol 3,4-bisphosphate. 1D-myo-Inositol 1,3,4-trisphosphate + H2O <=> D-myo-Inositol 3,4-bisphosphate + Orthophosphate (R03427, EC 3.1.3.57). Catalysed by inositol polyphosphate 1-phosphatase: INPP1 (140335828).
3. D-myo-Inositol 3,4-bisphosphate => 1D-myo-Inositol 3-phosphate. D-myo-Inositol 3,4-bisphosphate + H2O <=> 1D-myo-Inositol 3-phosphate + Orthophosphate (R04372, EC 3.1.3.66). Catalysed by inositol polyphosphate-4-phosphatase: INPP4B (140326878), INPP4A (140331764).
4. 1D-myo-Inositol 3-phosphate => myo-Inositol. 1D-myo-Inositol 3-phosphate + H2O <=> myo-Inositol + Orthophosphate (R01187, EC 3.1.3.25). Catalysed by myo-inositol-1(or 4)-monophosphatase: IMPA1 (140330732), IMPA2 (140330892).

Further reactions
- 1-Phosphatidyl-D-myo-inositol => Inositol 1-phosphate. 1-Phosphatidyl-D-myo-inositol + H2O <=> Inositol 1-phosphate + 1,2-Diacyl-sn-glycerol (R03332, EC 3.1.4.11, 4.6.1.13). Catalysed by phosphatidylinositol phospholipase C, gamma-1: PLCG1, 140331864; 1-phosphatidylinositol phosphodiesterase: 140324914; phosphatidylinositol phospholipase C, delta: PLCD1, PLCD3, PLCD4; phosphatidylinositol phospholipase C, beta: PLCB4, PLCB1, PLCB3, PLCB2; phosphatidylinositol phospholipase C, gamma-2: PLCG2; phosphatidylinositol phospholipase C, epsilon: PLCE1; phosphatidylinositol phospholipase C, zeta: PLCZ1; phosphatidylinositol phospholipase C, eta: PLCH1, PLCH2.
- Inositol 1-phosphate => myo-Inositol. Inositol 1-phosphate + H2O <=> myo-Inositol + Orthophosphate (R01185, EC 3.1.3.25). Catalysed by myo-inositol-1(or 4)-monophosphatase: IMPA1, IMPA2.
- 3-Oxopropanoate => Acetyl-CoA. 3-Oxopropanoate + CoA + NAD+ <=> Acetyl-CoA + CO2 + NADH + H+ (R00705, EC 1.2.1.18, 1.2.1.27). Catalysed by malonate-semialdehyde dehydrogenase (acetylating) / methylmalonate-semialdehyde dehydrogenase: ALDH6A1 (140342555).
- 3-Oxopropanoate => Acetyl-CoA. 3-Oxopropanoate + CoA + NADP+ <=> Acetyl-CoA + CO2 + NADPH + H+ (R00706, EC 1.2.1.18). Catalysed by malonate-semialdehyde dehydrogenase (acetylating) / methylmalonate-semialdehyde dehydrogenase: ALDH6A1.
- Glycerone phosphate => D-Glyceraldehyde 3-phosphate. D-Glyceraldehyde 3-phosphate <=> Glycerone phosphate (R01015, EC 5.3.1.1). Catalysed by triosephosphate isomerase (TIM): TPI1 (140340036).
- myo-Inositol => D-Glucuronate. myo-Inositol + Oxygen <=> D-Glucuronate + H2O (R01184, EC 1.13.99.1). Catalysed by inositol oxygenase: MIOX (140324247).
- myo-Inositol => 1-Phosphatidyl-D-myo-inositol. CDP-diacylglycerol + myo-Inositol <=> CMP + 1-Phosphatidyl-D-myo-inositol (R01802, EC 2.7.8.11). Catalysed by CDP-diacylglycerol--inositol 3-phosphatidyltransferase: CDIPT (140334924).
- 1-Phosphatidyl-D-myo-inositol => 1-Phosphatidyl-1D-myo-inositol 3-phosphate. ATP + 1-Phosphatidyl-D-myo-inositol <=> ADP + 1-Phosphatidyl-1D-myo-inositol 3-phosphate (R03362, EC 2.7.1.137, 2.7.1.154). Catalysed by phosphatidylinositol 3-kinase: PIK3C3 (140332789); phosphatidylinositol-4-phosphate 3-kinase: PIK3C2G (140323110), PIK3C2A (140338244), PIK3C2B (140339792).
- 1-Phosphatidyl-1D-myo-inositol 3-phosphate => 1-Phosphatidyl-D-myo-inositol. 1-Phosphatidyl-1D-myo-inositol 3-phosphate + H2O <=> 1-Phosphatidyl-D-myo-inositol + Orthophosphate (R03363, EC 3.1.3.64, 3.1.3.67). Catalysed by myotubularin: MTM1 (140344341); phosphatidylinositol-3,4,5-trisphosphate 3-phosphatase and dual-specificity protein phosphatase PTEN: PTEN (140339980).
- Phosphatidylinositol-3,4,5-trisphosphate => 1-Phosphatidyl-D-myo-inositol 4,5-bisphosphate. Phosphatidylinositol-3,4,5-trisphosphate + H2O <=> 1-Phosphatidyl-D-myo-inositol 4,5-bisphosphate + Orthophosphate (R04513, EC 3.1.3.67). Catalysed by phosphatidylinositol-3,4,5-trisphosphate 3-phosphatase and dual-specificity protein phosphatase PTEN: PTEN.
- 1-Phosphatidyl-D-myo-inositol 4,5-bisphosphate => 1-Phosphatidyl-1D-myo-inositol 4-phosphate. 1-Phosphatidyl-D-myo-inositol 4,5-bisphosphate + H2O <=> 1-Phosphatidyl-1D-myo-inositol 4-phosphate + Orthophosphate (R04404, EC 3.1.3.36). Catalysed by inositol polyphosphate 5-phosphatase INPP5B/F: INPP5B (140328443), OCRL (140343784); inositol polyphosphate 5-phosphatase INPP5E: INPP5E (140344607); synaptojanin: 140329223, SYNJ1 (140336363).
- 1-Phosphatidyl-1D-myo-inositol 4-phosphate => 1-Phosphatidyl-1D-myo-inositol 3,4-bisphosphate. ATP + 1-Phosphatidyl-1D-myo-inositol 4-phosphate <=> ADP + 1-Phosphatidyl-1D-myo-inositol 3,4-bisphosphate (R05795, EC 2.7.1.154). Catalysed by phosphatidylinositol-4-phosphate 3-kinase: PIK3C2G, PIK3C2A, PIK3C2B.
- 1-Phosphatidyl-1D-myo-inositol 3,4-bisphosphate => 1-Phosphatidyl-1D-myo-inositol 3-phosphate. 1-Phosphatidyl-1D-myo-inositol 3,4-bisphosphate + H2O <=> 1-Phosphatidyl-1D-myo-inositol 3-phosphate + Orthophosphate (R07299, EC 3.1.3.66). Catalysed by inositol polyphosphate-4-phosphatase: INPP4B, INPP4A.
- 1-Phosphatidyl-1D-myo-inositol 3-phosphate => 1-Phosphatidyl-1D-myo-inositol 3,5-bisphosphate. ATP + 1-Phosphatidyl-1D-myo-inositol 3-phosphate <=> ADP + 1-Phosphatidyl-1D-myo-inositol 3,5-bisphosphate (R05802, EC 2.7.1.150). Catalysed by 1-phosphatidylinositol-3-phosphate 5-kinase: PIKFYVE (140335741).
- 1-Phosphatidyl-1D-myo-inositol 3,5-bisphosphate => 1-Phosphatidyl-1D-myo-inositol 5-phosphate. 1-Phosphatidyl-1D-myo-inositol 3,5-bisphosphate + H2O <=> 1-Phosphatidyl-1D-myo-inositol 5-phosphate + Orthophosphate (R10928, EC 3.1.3.95). Catalysed by myotubularin: MTM1; myotubularin-related protein 1/2: MTMR2 (140324711), MTMR1 (140344560); myotubularin-related protein 3/4: MTMR3 (140333554), MTMR4 (140342411); myotubularin-related protein 6/7/8: MTMR6 (140326310), MTMR7 (140327469), 140344080; myotubularin-related protein 14: MTMR14 (140337129).
- 1-Phosphatidyl-1D-myo-inositol 5-phosphate => 1-Phosphatidyl-D-myo-inositol 4,5-bisphosphate. ATP + 1-Phosphatidyl-1D-myo-inositol 5-phosphate <=> ADP + 1-Phosphatidyl-D-myo-inositol 4,5-bisphosphate (R05803, EC 2.7.1.149). Catalysed by 1-phosphatidylinositol-5-phosphate 4-kinase: PIP4K2C (140328043), PIP4K2A (140331588), 140333331.
- 1-Phosphatidyl-D-myo-inositol 4,5-bisphosphate => Phosphatidylinositol-3,4,5-trisphosphate. ATP + 1-Phosphatidyl-D-myo-inositol 4,5-bisphosphate <=> ADP + Phosphatidylinositol-3,4,5-trisphosphate (R04545, EC 2.7.1.153). Catalysed by phosphatidylinositol-4,5-bisphosphate 3-kinase catalytic subunit alpha/beta/delta: PIK3CB (140328267), PIK3CA (140329756), PIK3CD (140341327); phosphatidylinositol-4,5-bisphosphate 3-kinase catalytic subunit gamma: PIK3CG (140324096).
- Phosphatidylinositol-3,4,5-trisphosphate => 1-Phosphatidyl-1D-myo-inositol 3,4-bisphosphate. Phosphatidylinositol-3,4,5-trisphosphate + H2O <=> 1-Phosphatidyl-1D-myo-inositol 3,4-bisphosphate + Orthophosphate (R09827, EC 3.1.3.36, 3.1.3.86). Catalysed by inositol polyphosphate 5-phosphatase INPP5B/F: INPP5B, OCRL; phosphatidylinositol-3,4,5-trisphosphate 5-phosphatase 1: INPP5D (140328298); phosphatidylinositol-3,4,5-trisphosphate 5-phosphatase 2: INPPL1 (140321796), 140342944; inositol polyphosphate 5-phosphatase INPP5E: INPP5E; synaptojanin: 140329223, SYNJ1.
- 1-Phosphatidyl-1D-myo-inositol 3,5-bisphosphate => 1-Phosphatidyl-1D-myo-inositol 3-phosphate. 1-Phosphatidyl-1D-myo-inositol 3,5-bisphosphate + H2O <=> 1-Phosphatidyl-1D-myo-inositol 3-phosphate + Orthophosphate (R12124, EC 3.1.3.-). Catalysed by phosphatidylinositol 3,5-bisphosphate 5-phosphatase: FIG4 (140328866).
- 1-Phosphatidyl-1D-myo-inositol 4-phosphate => 1-Phosphatidyl-D-myo-inositol. 1-Phosphatidyl-1D-myo-inositol 4-phosphate + H2O <=> 1-Phosphatidyl-D-myo-inositol + Orthophosphate (R11680, EC 3.1.3.-). Catalysed by phosphatidylinositol 4-phosphatase: SACM1L (140331213); phosphatidylinositol 4-phosphatase: INPP5F (140339239).
- D-myo-Inositol 1,4,5-trisphosphate => 1D-myo-Inositol 1,4-bisphosphate. D-myo-Inositol 1,4,5-trisphosphate + H2O <=> 1D-myo-Inositol 1,4-bisphosphate + Orthophosphate (R03394, EC 3.1.3.56). Catalysed by inositol polyphosphate 5-phosphatase INPP5J/K: INPP5J, INPP5K.
- 1D-myo-Inositol 1,4-bisphosphate => myo-Inositol 4-phosphate. 1D-myo-Inositol 1,4-bisphosphate + H2O <=> myo-Inositol 4-phosphate + Orthophosphate (R03393, EC 3.1.3.57). Catalysed by inositol polyphosphate 1-phosphatase: INPP1.
- myo-Inositol 4-phosphate => myo-Inositol. myo-Inositol 4-phosphate + H2O <=> myo-Inositol + Orthophosphate (R01186, EC 3.1.3.25). Catalysed by myo-inositol-1(or 4)-monophosphatase: IMPA1, IMPA2.
- D-myo-Inositol 1,4,5-trisphosphate => 1D-myo-Inositol 1,4,5,6-tetrakisphosphate. ATP + D-myo-Inositol 1,4,5-trisphosphate <=> ADP + 1D-myo-Inositol 1,4,5,6-tetrakisphosphate (R05800, EC 2.7.1.151). Catalysed by inositol-polyphosphate multikinase: IPMK.
- 1D-myo-Inositol 1,4,5,6-tetrakisphosphate => 1D-myo-Inositol 1,3,4,5,6-pentakisphosphate. ATP + 1D-myo-Inositol 1,4,5,6-tetrakisphosphate <=> ADP + 1D-myo-Inositol 1,3,4,5,6-pentakisphosphate (R05801, EC 2.7.1.151). Catalysed by inositol-polyphosphate multikinase: IPMK.
- 1D-myo-Inositol 1,3,4,5-tetrakisphosphate => D-myo-Inositol 1,4,5-trisphosphate. 1D-myo-Inositol 1,3,4,5-tetrakisphosphate + H2O <=> D-myo-Inositol 1,4,5-trisphosphate + Orthophosphate (R03434, EC 3.1.3.62). Catalysed by multiple inositol-polyphosphate phosphatase / 2,3-bisphosphoglycerate 3-phosphatase: MINPP1 (140339196).
- 1D-myo-Inositol 1,3,4-trisphosphate => 1D-myo-Inositol 1,3,4,5-tetrakisphosphate. ATP + 1D-myo-Inositol 1,3,4-trisphosphate <=> ADP + 1D-myo-Inositol 1,3,4,5-tetrakisphosphate (R03428, EC 2.7.1.159). Catalysed by inositol-1,3,4-trisphosphate 5/6-kinase / inositol-tetrakisphosphate 1-kinase: ITPK1, 140343239.
- Phytic acid => 1-Diphosinositol pentakisphosphate. ATP + Phytic acid <=> ADP + 1-Diphosinositol pentakisphosphate (R05799, EC 2.7.4.24). Catalysed by inositol-hexakisphosphate/diphosphoinositol-pentakisphosphate 1-kinase: PPIP5K1 (140324527), PPIP5K2 (140334040).
- 1-Diphosinositol pentakisphosphate => 1D-myo-Inositol 1,5-bis(diphosphate) 2,3,4,6-tetrakisphosphate. ATP + 1-Diphosinositol pentakisphosphate <=> ADP + 1D-myo-Inositol 1,5-bis(diphosphate) 2,3,4,6-tetrakisphosphate (R10548, EC 2.7.4.21). Catalysed by inositol-hexakisphosphate 5-kinase: IP6K1 (140336885), IP6K2 (140337064).
- Phytic acid => 5-PP-InsP5. ATP + Phytic acid <=> ADP + 5-PP-InsP5 (R09087, EC 2.7.4.21). Catalysed by inositol-hexakisphosphate 5-kinase: IP6K1, IP6K2.
- 5-PP-InsP5 => 1D-myo-Inositol 1,5-bis(diphosphate) 2,3,4,6-tetrakisphosphate. ATP + 5-PP-InsP5 <=> ADP + 1D-myo-Inositol 1,5-bis(diphosphate) 2,3,4,6-tetrakisphosphate (R08964, EC 2.7.4.24). Catalysed by inositol-hexakisphosphate/diphosphoinositol-pentakisphosphate 1-kinase: PPIP5K1, PPIP5K2.
- D-myo-Inositol 1,3-bisphosphate => Inositol 1-phosphate. D-myo-Inositol 1,3-bisphosphate + H2O <=> Inositol 1-phosphate + Orthophosphate (R03330, EC 3.1.3.64). Catalysed by myotubularin: MTM1.
- 1D-myo-Inositol 3,4,5,6-tetrakisphosphate <=> 1D-myo-Inositol 1,3,4,5,6-pentakisphosphate. ATP + 1D-myo-Inositol 3,4,5,6-tetrakisphosphate <=> ADP + 1D-myo-Inositol 1,3,4,5,6-pentakisphosphate (R03479, EC 2.7.1.134). Catalysed by inositol-1,3,4-trisphosphate 5/6-kinase / inositol-tetrakisphosphate 1-kinase: ITPK1, 140343239.
- D-Glucose 6-phosphate <=> 1D-myo-Inositol 3-phosphate (R07324, EC 5.5.1.4). Catalysed by myo-inositol-1-phosphate synthase: ISYNA1 (140326441).

The pathway described above: Inositol phosphate metabolism - Pyxicephalus adspersus (African bullfrog)
KEGG pathway pads00562
Class: Metabolism > Carbohydrate metabolism

Modules complete in this genome
- Inositol phosphate metabolism, PI=> PIP2 => Ins(1,4,5)P3 => Ins(1,3,4,5)P4 (M00130)
- Inositol phosphate metabolism, Ins(1,3,4)P3 => phytate (M00132)
